Isoprenoid biosynthesis in Marinithermus hydrothermalis DSM 14884

Genome GCF_000195335.1 (Deinococcota); 9 of 18 orthologous groups present.

- GlpA, Glycerol-3-phosphate dehydrogenase (COG0578; EC 1.1.5.3): MARKY_RS03360 (WP_013703461.1, 537 aa)
- GpsA, Glycerol-3-phosphate dehydrogenase (COG0240; EC 1.1.1.94): MARKY_RS09540 (WP_013704678.1, 325 aa)
- Dxr, 1-deoxy-D-xylulose 5-phosphate reductoisomerase (COG0743; EC 1.1.1.267): MARKY_RS05970 (WP_013703980.1, 368 aa)
- IspA, Geranylgeranyl pyrophosphate synthase (COG0142; EC 2.5.1.10): MARKY_RS00305 (WP_013702873.1, 327 aa), MARKY_RS04110 (WP_013703607.1, 319 aa)
- IspD, 2-C-methyl-D-erythritol 4-phosphate cytidylyltransferase (COG1211; EC 2.7.7.60): MARKY_RS01135 (WP_013703036.1, 221 aa)
- IspE, 4-diphosphocytidyl-2-C-methyl-D-erythritol 2-phosphate synthase (COG1947; EC 2.7.1.148): MARKY_RS01140 (WP_013703037.1, 278 aa)
- IspF, 2-C-methyl-D-erythritol 2,4-cyclodiphosphate synthase (COG0245; EC 4.6.1.12): MARKY_RS09730 (WP_041658046.1, 163 aa)
- IspG, 4-hydroxy-3-methylbut-2-enyl diphosphate synthase IspG/GcpE (COG0821; EC 1.17.7.1;EC 1.17.7.3): MARKY_RS09035 (WP_013704576.1, 408 aa)
- IspH, 4-Hydroxy-3-methylbut-2-enyl diphosphate reductase IspH (COG0761; EC 1.17.7.4): MARKY_RS02835 (WP_041657786.1, 334 aa)
Not found in this genome: DAK1 (COG2376), GldA (COG0371), PksG (COG3425), HMG1 (COG1257), ERG12 (COG1577), ERG8 (COG3890), MVD1 (COG3407), Idi (COG1443), LldD (COG1304)
